Organism: Mediterraneibacter catenae. Proteins placed by automatic annotation (unreviewed entries).

Member: D-alanine--D-alanine ligase (EC 6.3.2.4). Genes: ddl (FNY66_10210, A0A5M9HWJ4)
  2 D-alanine + ATP = D-alanyl-D-alanine + ADP + phosphate + H(+) [RHEA:11224]
Member: UDP-N-acetylmuramate dehydrogenase (EC 1.3.1.98). Genes: murB (FNY66_09910, A0A5M9HW53)
  UDP-N-acetyl-alpha-D-muramate + NADP(+) = UDP-N-acetyl-3-O-(1-carboxyvinyl)-alpha-D-glucosamine + NADPH + H(+) [RHEA:12248]
Member: glutamate racemase (EC 5.1.1.3). Genes: murI (FNY66_03550, A0A5M9I476)
  L-glutamate = D-glutamate [RHEA:12813]
Member: UDP-N-acetylmuramoyl-L-alanine--D-glutamate ligase (EC 6.3.2.9). Genes: murD (FNY66_14120, A0A5M9HTP1)
  UDP-N-acetyl-alpha-D-muramoyl-L-alanine + D-glutamate + ATP = UDP-N-acetyl-alpha-D-muramoyl-L-alanyl-D-glutamate + ADP + phosphate + H(+) [RHEA:16429]
Member: UDP-N-acetylglucosamine 1-carboxyvinyltransferase (EC 2.5.1.7). Genes: murA (FNY66_04900, A0A5M9HYI8)
  phosphoenolpyruvate + UDP-N-acetyl-alpha-D-glucosamine = UDP-N-acetyl-3-O-(1-carboxyvinyl)-alpha-D-glucosamine + phosphate [RHEA:18681]
Member: UDP-N-acetylmuramate--L-alanine ligase (EC 6.3.2.8). Genes: murC (FNY66_04065, A0A5M9I024)
  UDP-N-acetyl-alpha-D-muramate + L-alanine + ATP = UDP-N-acetyl-alpha-D-muramoyl-L-alanine + ADP + phosphate + H(+) [RHEA:23372]
Member: UDP-N-acetylmuramoyl-L-alanyl-D-glutamate--2,6-diaminopimelate ligase (EC 6.3.2.13). Genes: murE (FNY66_00350, A0A5M9I5E6)
  UDP-N-acetyl-alpha-D-muramoyl-L-alanyl-D-glutamate + meso-2,6-diaminopimelate + ATP = UDP-N-acetyl-alpha-D-muramoyl-L-alanyl-gamma-D-glutamyl-meso-2,6-diaminopimelate + ADP + phosphate + H(+) [RHEA:23676]
Member: peptidoglycan glycosyltransferase (EC 2.4.99.28). Genes: FNY66_02315 (A0A5M9I012), FNY66_00255 (A0A5M9I1D0)
  [GlcNAc-(1->4)-Mur2Ac(oyl-L-Ala-gamma-D-Glu-L-Lys-D-Ala-D-Ala)](n)-di-trans,octa-cis-undecaprenyl diphosphate + beta-D-GlcNAc-(1->4)-Mur2Ac(oyl-L-Ala-gamma-D-Glu-L-Lys-D-Ala-D-Ala)-di-trans,octa-cis-undecaprenyl diphosphate = [GlcNAc-(1->4)-Mur2Ac(oyl-L-Ala-gamma-D-Glu-L-Lys-D-Ala-D-Ala)](n+1)-di-trans,octa-cis-undecaprenyl diphosphate + di-trans,octa-cis-undecaprenyl diphosphate + H(+) [RHEA:23708]
Member: UDP-N-acetylmuramoyl-tripeptide--D-alanyl-D-alanine ligase (EC 6.3.2.10). Genes: murF (FNY66_10205, A0A5M9HWU8)
  D-alanyl-D-alanine + UDP-N-acetyl-alpha-D-muramoyl-L-alanyl-gamma-D-glutamyl-meso-2,6-diaminopimelate + ATP = UDP-N-acetyl-alpha-D-muramoyl-L-alanyl-gamma-D-glutamyl-meso-2,6-diaminopimeloyl-D-alanyl-D-alanine + ADP + phosphate + H(+) [RHEA:28374]
Member: phospho-N-acetylmuramoyl-pentapeptide-transferase (EC 2.7.8.13). Genes: mraY (FNY66_14115, A0A5M9HUW5)
  UDP-N-acetyl-alpha-D-muramoyl-L-alanyl-gamma-D-glutamyl-meso-2,6-diaminopimeloyl-D-alanyl-D-alanine + di-trans,octa-cis-undecaprenyl phosphate = di-trans,octa-cis-undecaprenyl diphospho-N-acetyl-alpha-D-muramoyl-L-alanyl-D-glutamyl-meso-2,6-diaminopimeloyl-D-alanyl-D-alanine + UMP [RHEA:28386]
Member: undecaprenyldiphospho-muramoylpentapeptide beta-N-acetylglucosaminyltransferase (EC 2.4.1.227). Genes: murG (FNY66_07890, A0A5M9I144)
  di-trans,octa-cis-undecaprenyl diphospho-N-acetyl-alpha-D-muramoyl-L-alanyl-D-glutamyl-meso-2,6-diaminopimeloyl-D-alanyl-D-alanine + UDP-N-acetyl-alpha-D-glucosamine = di-trans,octa-cis-undecaprenyl diphospho-[N-acetyl-alpha-D-glucosaminyl-(1->4)]-N-acetyl-alpha-D-muramoyl-L-alanyl-D-glutamyl-meso-2,6-diaminopimeloyl-D-alanyl-D-alanine + UDP + H(+) [RHEA:31227]
Member: lipid II isoglutaminyl synthase (glutamine-hydrolyzing) (EC 6.3.5.13); glutaminase (EC 3.5.1.2). Genes: gatD (FNY66_10030, A0A5M9HVW4)
  beta-D-GlcNAc-(1->4)-Mur2Ac(oyl-L-Ala-gamma-D-Glu-L-Lys-D-Ala-D-Ala)-di-trans,octa-cis-undecaprenyl diphosphate + L-glutamine + ATP + H2O = beta-D-GlcNAc-(1->4)-Mur2Ac(oyl-L-Ala-D-isoglutaminyl-L-Lys-D-Ala-D-Ala)-di-trans,octa-cis-undecaprenyl diphosphate + L-glutamate + ADP + phosphate + H(+) [RHEA:57928]
  L-glutamine + H2O = L-glutamate + NH4(+) [RHEA:15889]
Member: lipid II isoglutaminyl synthase (glutamine-hydrolyzing) (EC 6.3.5.13). Genes: murT (FNY66_10025, A0A5M9I1H6)
  beta-D-GlcNAc-(1->4)-Mur2Ac(oyl-L-Ala-gamma-D-Glu-L-Lys-D-Ala-D-Ala)-di-trans,octa-cis-undecaprenyl diphosphate + L-glutamine + ATP + H2O = beta-D-GlcNAc-(1->4)-Mur2Ac(oyl-L-Ala-D-isoglutaminyl-L-Lys-D-Ala-D-Ala)-di-trans,octa-cis-undecaprenyl diphosphate + L-glutamate + ADP + phosphate + H(+) [RHEA:57928]
  beta-D-GlcNAc-(1->4)-Mur2Ac(oyl-L-Ala-gamma-D-O-P-Glu-L-Lys-D-Ala-D-Ala)-di-trans,octa-cis-undecaprenyl diphosphate + NH4(+) = beta-D-GlcNAc-(1->4)-Mur2Ac(oyl-L-Ala-D-isoglutaminyl-L-Lys-D-Ala-D-Ala)-di-trans,octa-cis-undecaprenyl diphosphate + phosphate + H(+) [RHEA:57932]
  beta-D-GlcNAc-(1->4)-Mur2Ac(oyl-L-Ala-gamma-D-Glu-L-Lys-D-Ala-D-Ala)-di-trans,octa-cis-undecaprenyl diphosphate + ATP = beta-D-GlcNAc-(1->4)-Mur2Ac(oyl-L-Ala-gamma-D-O-P-Glu-L-Lys-D-Ala-D-Ala)-di-trans,octa-cis-undecaprenyl diphosphate + ADP [RHEA:59488]
Other members. Genes: FNY66_11785 (A0A5M9HVK7), FNY66_10545 (A0A5M9HVQ7), FNY66_13960 (A0A5M9HY86), FNY66_03085 (A0A5M9I0X6), FNY66_03065 (A0A5M9I140), FNY66_02490 (A0A5M9I3I3)

Pathway: peptidoglycan biosynthesis (cell wall biogenesis) in Mediterraneibacter catenae.
